Phosphatidylethanolamine biosynthesis in Mycobacterium timonense

Class: Phospholipid metabolism. Proteins placed by automatic annotation (unreviewed entries).

Sub-pathway: phosphatidylethanolamine from CDP-diacylglycerol
Step 2 of 2: phosphatidylserine decarboxylase (EC 4.1.1.65). Genes: psd (MTIM_38770, A0A7I9ZAV2)
  a 1,2-diacyl-sn-glycero-3-phospho-L-serine + H(+) = a 1,2-diacyl-sn-glycero-3-phosphoethanolamine + CO2 [RHEA:20828]
